Lipoprotein biosynthesis (diacylglyceryl transfer) in Pontiella desulfatans

Class: Protein modification. Proteins placed by automatic annotation (unreviewed entries).

Member: phosphatidylglycerol--prolipoprotein diacylglyceryl transferase (EC 2.5.1.145). Genes: lgt (PDESU_04702, A0A6C2U7N5)
  L-cysteinyl-[prolipoprotein] + a 1,2-diacyl-sn-glycero-3-phospho-(1'-sn-glycerol) = an S-1,2-diacyl-sn-glyceryl-L-cysteinyl-[prolipoprotein] + sn-glycerol 1-phosphate + H(+) [RHEA:56712]
